# Pyruvate metabolism - Hyphobacterium sp. CCMP332
KEGG pathway hyt00620
Organism: Hyphobacterium sp. CCMP332 (Prokaryotes > Bacteria > Alphaproteobacteria > Hyphobacterium)
The steps and any description are KEGG's general ones. This genome's genes are matched to them by orthology.
Class: Metabolism > Carbohydrate metabolism

## Pyruvate oxidation, pyruvate => acetyl-CoA (module M00307, complete in this genome)
Step 1: Pyruvate + Thiamin diphosphate => 2-(alpha-Hydroxyethyl)thiamine diphosphate. Pyruvate + Thiamin diphosphate <=> 2-(alpha-Hydroxyethyl)thiamine diphosphate + CO2 (R00014, EC 1.2.4.1). Catalysed by pyruvate dehydrogenase E1 component subunit alpha: pdhA (HXX25_04630); pyruvate dehydrogenase E1 component subunit beta: HXX25_04645.
Step 2: 2-(alpha-Hydroxyethyl)thiamine diphosphate + Enzyme N6-(lipoyl)lysine <=> [Dihydrolipoyllysine-residue acetyltransferase] S-acetyldihydrolipoyllysine + Thiamin diphosphate (R03270, EC 1.2.4.1). Catalysed by pyruvate dehydrogenase E1 component subunit alpha: pdhA; pyruvate dehydrogenase E1 component subunit beta: HXX25_04645.
Step 3: [Dihydrolipoyllysine-residue acetyltransferase] S-acetyldihydrolipoyllysine <=> Acetyl-CoA + Enzyme N6-(dihydrolipoyl)lysine. Acetyl-CoA + Enzyme N6-(dihydrolipoyl)lysine <=> CoA + [Dihydrolipoyllysine-residue acetyltransferase] S-acetyldihydrolipoyllysine (R02569, EC 2.3.1.12). Catalysed by pyruvate dehydrogenase E2 component (dihydrolipoyllysine-residue acetyltransferase): HXX25_04660.
* Alternative to steps 1-3: Pyruvate => Acetyl-CoA. Pyruvate + CoA + NAD+ <=> Acetyl-CoA + CO2 + NADH + H+ (R00209, EC 1.2.1.104). Catalysed by pyruvate dehydrogenase E1 component subunit alpha: pdhA; pyruvate dehydrogenase E1 component subunit beta: HXX25_04645; dihydrolipoyl dehydrogenase: lpdA (HXX25_01480), lpdA (HXX25_04675), lpdA (HXX25_12830); pyruvate dehydrogenase E2 component (dihydrolipoyllysine-residue acetyltransferase): HXX25_04660. Alternatively: 2 Reduced ferredoxin + Acetyl-CoA + CO2 + 2 H+ <=> 2 Oxidized ferredoxin + Pyruvate + CoA (R01196, EC 1.2.7.11). Catalysed by 2-oxoglutarate/2-oxoacid ferredoxin oxidoreductase subunit alpha: HXX25_05405; 2-oxoglutarate/2-oxoacid ferredoxin oxidoreductase subunit beta: HXX25_05410.
Step 4: Enzyme N6-(dihydrolipoyl)lysine <=> Enzyme N6-(lipoyl)lysine. Enzyme N6-(dihydrolipoyl)lysine + NAD+ <=> Enzyme N6-(lipoyl)lysine + NADH + H+ (R07618, EC 1.8.1.4). Catalysed by dihydrolipoyl dehydrogenase: lpdA.

## CAM (Crassulacean acid metabolism), light (module M00169, complete in this genome)
Step 1: (S)-Malate <=> Pyruvate + CO2. (S)-Malate + NADP+ <=> Pyruvate + CO2 + NADPH + H+ (R00216, EC 1.1.1.40). Catalysed by malate dehydrogenase (oxaloacetate-decarboxylating)(NADP+): HXX25_04200, HXX25_11325.
Step 2: Pyruvate <=> Phosphoenolpyruvate. ATP + Pyruvate + Orthophosphate <=> AMP + Phosphoenolpyruvate + Diphosphate (R00206, EC 2.7.9.1). Catalysed by pyruvate, orthophosphate dikinase: HXX25_07845.

## Further reactions
* Oxaloacetate <=> (S)-Malate. (S)-Malate + NAD+ <=> Oxaloacetate + NADH + H+ (R00342, EC 1.1.1.37). Catalysed by malate dehydrogenase: mdh (HXX25_12710).
* Acetate <=> Acetyl adenylate. ATP + Acetate <=> Diphosphate + Acetyl adenylate (R00316, EC 6.2.1.1). Catalysed by acetyl-CoA synthetase: acs (HXX25_11710).
* Acetyl adenylate <=> Acetyl-CoA. Acetyl adenylate + CoA <=> AMP + Acetyl-CoA (R00236, EC 6.2.1.1). Catalysed by acetyl-CoA synthetase: acs.
* Acetyl-CoA => Acetoacetyl-CoA. 2 Acetyl-CoA <=> CoA + Acetoacetyl-CoA (R00238, EC 2.3.1.9). Catalysed by acetyl-CoA C-acetyltransferase: HXX25_01435, HXX25_02065, HXX25_08525.
* Acetyl-CoA => (S)-Malate. (S)-Malate + CoA <=> Acetyl-CoA + H2O + Glyoxylate (R00472, EC 2.3.3.9). Catalysed by malate synthase: aceB (HXX25_13170).
* Acetyl-CoA => Malonyl-CoA. ATP + Acetyl-CoA + HCO3- <=> ADP + Orthophosphate + Malonyl-CoA (R00742, EC 6.4.1.2). Catalysed by acetyl-CoA carboxylase, biotin carboxylase subunit: accC (HXX25_04005); acetyl-CoA carboxylase carboxyl transferase subunit alpha: HXX25_01105; acetyl-CoA carboxylase carboxyl transferase subunit beta: HXX25_12620; acetyl-CoA carboxylase biotin carboxyl carrier protein: accB (HXX25_04010).
* Oxaloacetate <=> Phosphoenolpyruvate. ATP + Oxaloacetate <=> ADP + Phosphoenolpyruvate + CO2 (R00341, EC 4.1.1.49). Catalysed by phosphoenolpyruvate carboxykinase (ATP): HXX25_03360.
* (S)-Malate <=> Fumarate. (S)-Malate <=> Fumarate + H2O (R01082, EC 4.2.1.2). Catalysed by fumarate hydratase, class II: fumC (HXX25_02355).
* Ethanol <=> Acetaldehyde. Ethanol + NADP+ <=> Acetaldehyde + NADPH + H+ (R00746, EC 1.1.1.2). Catalysed by alcohol/geraniol dehydrogenase (NADP+): HXX25_08645.
* Ethanol <=> Acetaldehyde. Ethanol + NAD+ <=> Acetaldehyde + NADH + H+ (R00754, EC 1.1.1.1). Catalysed by S-(hydroxymethyl)glutathione dehydrogenase / alcohol dehydrogenase: HXX25_10000.
* (R)-S-Lactoylglutathione => (R)-Lactate. (R)-S-Lactoylglutathione + H2O <=> Glutathione + (R)-Lactate (R01736, EC 3.1.2.6). Catalysed by hydroxyacylglutathione hydrolase: gloB (HXX25_00750).
* (R)-S-Lactoylglutathione <=> Methylglyoxal. (R)-S-Lactoylglutathione <=> Glutathione + Methylglyoxal (R02530, EC 4.4.1.5). Catalysed by lactoylglutathione lyase: HXX25_11455.

## Compounds on the reference map, across all species
Pyruvate; Acetyl-CoA; Acetate; Oxaloacetate; Succinate; Formate; Thiamin diphosphate; Phosphoenolpyruvate; Malonyl-CoA; Acetaldehyde; Fumarate; (S)-Malate; (S)-Lactate; Acetyl phosphate; (R)-Lactate; Acetoacetyl-CoA; (S)-Lactaldehyde; Ethanol; Methylglyoxal; (R)-Lactaldehyde; (R)-2-Hydroxybutane-1,2,4-tricarboxylate; (R)-2-Ethylmalate; alpha-Isopropylmalate; Acetylenedicarboxylate; (R)-S-Lactoylglutathione; 2-Hydroxyethylenedicarboxylate; 2-(alpha-Hydroxyethyl)thiamine diphosphate; Acetyl adenylate; 2-Propylmalate; Enzyme N6-(lipoyl)lysine; Enzyme N6-(dihydrolipoyl)lysine; [Dihydrolipoyllysine-residue acetyltransferase] S-acetyldihydrolipoyllysine

## Modules complete in this genome
* Pyruvate oxidation, pyruvate => acetyl-CoA (M00307)
* CAM (Crassulacean acid metabolism), light (M00169)

## Related pathways
* Glycolysis / Gluconeogenesis; Citrate cycle (TCA cycle); Fatty acid biosynthesis; Alanine, aspartate and glutamate metabolism; Glycine, serine and threonine metabolism; Valine, leucine and isoleucine biosynthesis; Lysine biosynthesis; Glyoxylate and dicarboxylate metabolism; Propanoate metabolism; Butanoate metabolism; Nicotinate and nicotinamide metabolism
